Organism: Octodon degus. Proteins placed by automatic annotation (unreviewed entries).

Sub-pathway: S-adenosyl-L-methionine from L-methionine
Step 1 of 1: methionine adenosyltransferase (EC 2.5.1.6). Genes: Mat1a (A0A6P3FMT8), LOC101568501 (A0A6P3VDB3)
  L-methionine + ATP + H2O = S-adenosyl-L-methionine + phosphate + diphosphate [RHEA:21080]

Not placed at a step:
Other members. Genes: LOC101580373 (A0A6P6EZY5)

Pathway: S-adenosyl-L-methionine biosynthesis (amino-acid biosynthesis) in Octodon degus.
